Cfap410
Organism: Rattus norvegicus (translated from human by orthology)
Evidence: text mining, prediction, high-throughput screens or automatic expansion of pathway diagrams; not curated as such by hand
Identifier: F7FCR2

Text-mined or predicted regulation:
1. E2f4 regulates transcription of Cfap410 [HTRIdb, PAZAR, DoRothEA confidence D; PMID 17531812]
2. Myod1 induces transcription of Cfap410 [ExTRI; PMID 17273866]
3. Transcription factors without a cited paper, each regulates transcription of Cfap410: A0A8I5ZMQ8, Egr1, Ets1, Foxp1, Mitf, Tfap2c [PAZAR, DoRothEA confidence D]; A6HTZ6 [ENCODE-proximal]